Organism: Aquilegia oxysepala
Source: MapMan bin assignment (PLAZA 5.0)

Genes assigned to this bin (6):
Aqoxy1G01686, Aqoxy3G00036, Aqoxy5G00405, Aqoxy5G03206, Aqoxy7G01011, Aqoxy7G01897

MapMan bin: RNA biosynthesis > transcriptional regulation > transcription factor (TIFY)
Identifier: 15.5.43
Parent bin: RNA biosynthesis > transcriptional regulation
